One subsystem of EMBL GEMs Jonesia quinghaiensis DSM 15701, a genome-scale metabolic model of Jonesia quinghaiensis DSM 15701: 7 reactions and 8 genes.
The model file names no subsystems; reactions are grouped by the subsystem or pathway that their identifiers have in BiGG, VMH, KEGG or MetaCyc, so a group may be only a fragment of its pathway.

reaction | equation | compartment | EC | gene rule | PMID
D-serine dehydrogenase | NADP+ + D-Serine <=> 2-Aminomalonate semialdehyde + H+ + NADPH | cytosol | - | WP_029067819.1 | -
L-serine dehydrogenase | NADP+ + L-Serine <=> 2-Aminomalonate semialdehyde + H+ + NADPH | cytosol | 1.1.1.276 | WP_029067819.1 or WP_029069422.1 | -
Phosphoglycerate dehydrogenase | 3-Phospho-D-glycerate + NAD+ => 3-Phosphohydroxypyruvate + H+ + NADH | cytosol | 1.1.1.95 | WP_035833564.1 | -
Phosphoserine transaminase | 3-Phosphohydroxypyruvate + L-Glutamate => 2-Oxoglutarate + O-Phospho-L-serine | cytosol | 2.6.1.52 | WP_035833293.1 | -
Phosphoserine phosphatase (L-serine) | H2O + O-Phospho-L-serine => Phosphate + L-Serine | cytosol | 3.1.3.3 | WP_029069386.1 or WP_035834339.1 | -
Glycine hydroxymethyltransferase, reversible | L-Serine + 5,6,7,8-Tetrahydrofolate <=> Glycine + H2O + 5,10-Methylenetetrahydrofolate | cytosol | 2.1.2.1 | WP_029068543.1 | -
L-serine deaminase | L-Serine => Ammonium + Pyruvate | cytosol | 4.3.1.19 | WP_029068365.1 | -

Subsystem: Glycine and Serine Metabolism